# LOC107419979 targets

Organism: Ziziphus jujuba
Source: PlantRegMap
Method: promoter scan with the factor's binding motif, no further support

Genes with the motif in their promoter (497):
LOC107403268 LOC107403286 LOC107403402 LOC107403413 LOC107403418 LOC107403446 LOC107403459 LOC107403526 LOC107403533 LOC107403546 LOC107403558 LOC107403564 LOC107403886 LOC107403888 LOC107403905 LOC107403927 LOC107403934 LOC107403982 LOC107404091 LOC107404157 LOC107404158 LOC107404164 LOC107404361 LOC107404368 LOC107404373
LOC107404456 LOC107404576 LOC107404634 LOC107404770 LOC107404790 LOC107404839 LOC107404971 LOC107405351 LOC107405360 LOC107405408 LOC107405409 LOC107405411 LOC107405511 LOC107405524 LOC107405576 LOC107405800 LOC107405803 LOC107405949 LOC107406050 LOC107406146 LOC107406192 LOC107406317 LOC107406319 LOC107406326 LOC107406352
LOC107406465 LOC107406481 LOC107406539 LOC107406586 LOC107406697 LOC107406737 LOC107406809 LOC107406825 LOC107406839 LOC107406843 LOC107406850 LOC107406908 LOC107406996 LOC107407189 LOC107407255 LOC107407282 LOC107407386 LOC107407496 LOC107407779 LOC107407869 LOC107407918 LOC107407925 LOC107407973 LOC107408067 LOC107408100
LOC107408162 LOC107408212 LOC107408287 LOC107408289 LOC107408370 LOC107408466 LOC107408527 LOC107408563 LOC107408605 LOC107408884 LOC107409101 LOC107409144 LOC107409145 LOC107409176 LOC107409177 LOC107409454 LOC107409562 LOC107409649 LOC107409664 LOC107409685 LOC107409968 LOC107410156 LOC107410248 LOC107410277 LOC107410294
LOC107410497 LOC107410515 LOC107410530 LOC107410644 LOC107410667 LOC107410672 LOC107410685 LOC107410695 LOC107410799 LOC107410873 LOC107410882 LOC107410896 LOC107410902 LOC107410913 LOC107410916 LOC107410930 LOC107410933 LOC107410934 LOC107410940 LOC107410945 LOC107410963 LOC107410965 LOC107410976 LOC107411048 LOC107411076
LOC107411195 LOC107411335 LOC107411403 LOC107411435 LOC107411488 LOC107411520 LOC107411565 LOC107411693 LOC107411694 LOC107411695 LOC107411719 LOC107411762 LOC107411865 LOC107411884 LOC107411910 LOC107411965 LOC107411997 LOC107412090 LOC107412105 LOC107412120 LOC107412146 LOC107412163 LOC107412192 LOC107412250 LOC107412328
LOC107412393 LOC107412409 LOC107412452 LOC107412470 LOC107412477 LOC107413094 LOC107413157 LOC107413273 LOC107413381 LOC107413415 LOC107413482 LOC107413611 LOC107413630 LOC107413741 LOC107413754 LOC107413815 LOC107414003 LOC107414031 LOC107414220 LOC107414242 LOC107414260 LOC107414324 LOC107414332 LOC107414509 LOC107414562
LOC107414575 LOC107414588 LOC107414591 LOC107414624 LOC107414631 LOC107414676 LOC107414868 LOC107414903 LOC107415081 LOC107415259 LOC107415284 LOC107415299 LOC107415363 LOC107415365 LOC107415390 LOC107415395 LOC107415405 LOC107415413 LOC107415427 LOC107415480 LOC107415664 LOC107415793 LOC107415818 LOC107416043 LOC107416250
LOC107416408 LOC107416425 LOC107416450 LOC107416488 LOC107416780 LOC107417012 LOC107417075 LOC107417156 LOC107417240 LOC107417314 LOC107417322 LOC107417357 LOC107417371 LOC107417381 LOC107417441 LOC107417516 LOC107417520 LOC107417531 LOC107417542 LOC107417699 LOC107417751 LOC107417754 LOC107417773 LOC107417785 LOC107417845
LOC107417922 LOC107417944 LOC107417966 LOC107417997 LOC107418018 LOC107418426 LOC107418561 LOC107418617 LOC107418653 LOC107418681 LOC107418783 LOC107418952 LOC107419103 LOC107419106 LOC107419171 LOC107419305 LOC107419475 LOC107419483 LOC107419805 LOC107419931 LOC107420172 LOC107420387 LOC107420415 LOC107420508 LOC107420529
LOC107420543 LOC107420595 LOC107420612 LOC107420659 LOC107420767 LOC107420792 LOC107420846 LOC107420875 LOC107420909 LOC107421001 LOC107421066 LOC107421068 LOC107421099 LOC107421292 LOC107421380 LOC107421426 LOC107421480 LOC107421538 LOC107421543 LOC107421585 LOC107421718 LOC107421719 LOC107421787 LOC107422378 LOC107422404
LOC107422484 LOC107422611 LOC107422670 LOC107422726 LOC107422752 LOC107422792 LOC107422820 LOC107422859 LOC107423073 LOC107423086 LOC107423138 LOC107423387 LOC107423437 LOC107423438 LOC107423635 LOC107423689 LOC107423731 LOC107423831 LOC107423842 LOC107423881 LOC107423902 LOC107424098 LOC107424138 LOC107424185 LOC107424256
LOC107424461 LOC107424526 LOC107424614 LOC107424626 LOC107424638 LOC107424679 LOC107424822 LOC107424904 LOC107425070 LOC107425134 LOC107425150 LOC107425244 LOC107425359 LOC107425385 LOC107425398 LOC107425401 LOC107425514 LOC107425558 LOC107425642 LOC107425698 LOC107425835 LOC107425877 LOC107425891 LOC107425939 LOC107425958
LOC107426058 LOC107426094 LOC107426096 LOC107426253 LOC107426299 LOC107426308 LOC107426323 LOC107426343 LOC107426348 LOC107426350 LOC107426367 LOC107426380 LOC107426413 LOC107426477 LOC107426533 LOC107426721 LOC107426748 LOC107426802 LOC107426858 LOC107427013 LOC107427029 LOC107427157 LOC107427224 LOC107427227 LOC107427237
LOC107427256 LOC107427322 LOC107427496 LOC107427537 LOC107427740 LOC107427758 LOC107427780 LOC107427838 LOC107427953 LOC107428333 LOC107428352 LOC107428388 LOC107428409 LOC107428444 LOC107428445 LOC107428481 LOC107428518 LOC107428525 LOC107428644 LOC107428680 LOC107428799 LOC107428841 LOC107428848 LOC107428873 LOC107428973
LOC107429065 LOC107429101 LOC107429103 LOC107429108 LOC107429157 LOC107429257 LOC107429368 LOC107429473 LOC107429502 LOC107429508 LOC107429587 LOC107429632 LOC107429636 LOC107429703 LOC107429739 LOC107429754 LOC107429759 LOC107429772 LOC107429814 LOC107429867 LOC107430022 LOC107430104 LOC107430128 LOC107430176 LOC107430177
LOC107430312 LOC107430313 LOC107430448 LOC107430516 LOC107430548 LOC107430622 LOC107430851 LOC107431048 LOC107431215 LOC107431357 LOC107431475 LOC107431586 LOC107431654 LOC107431738 LOC107431935 LOC107432117 LOC107432118 LOC107432130 LOC107432202 LOC107432239 LOC107432286 LOC107432295 LOC107432483 LOC107432487 LOC107432488
LOC107432729 LOC107432783 LOC107432866 LOC107432904 LOC107432927 LOC107432980 LOC107433013 LOC107433031 LOC107433039 LOC107433054 LOC107433092 LOC107433208 LOC107433238 LOC107433253 LOC107433278 LOC107433286 LOC107433304 LOC107433360 LOC107433442 LOC107433468 LOC107433487 LOC107433495 LOC107433511 LOC107433539 LOC107433565
LOC107433678 LOC107433754 LOC107433960 LOC107433989 LOC107434050 LOC107434087 LOC107434152 LOC107434164 LOC107434181 LOC107434215 LOC107434285 LOC107434289 LOC107434315 LOC107434499 LOC107434500 LOC107434546 LOC107434562 LOC107434581 LOC107434649 LOC107434658 LOC107434774 LOC107434776 LOC107434854 LOC107434963 LOC107434994
LOC107435019 LOC107435025 LOC107435055 LOC107435224 LOC107435310 LOC107435387 LOC107435589 LOC107435631 LOC107435740 LOC107435749 LOC107435783 LOC107435787 LOC107435832 LOC107435858 LOC107435859 LOC107435868 LOC107435952 TRNAD-GUC TRNAI-UAU TRNAL-UAA TRNAN-GUU TRNAT-UGU

Product: heat stress transcription factor B-4
